Tyrosine metabolism - Salinimonas iocasae
KEGG pathway salk00350
Organism: Salinimonas iocasae (Prokaryotes > Bacteria > other Gammaproteobacteria > Salinimonas)
The steps and any description are KEGG's general ones. This genome's genes are matched to them by orthology.
Class: Metabolism > Amino acid metabolism

[Tyrosine degradation, tyrosine => homogentisate (module M00044, partly present)]
1. L-Tyrosine <=> 3-(4-Hydroxyphenyl)pyruvate. L-Tyrosine + 2-Oxoglutarate <=> 3-(4-Hydroxyphenyl)pyruvate + L-Glutamate (R00734, EC 2.6.1.1, 2.6.1.9). Catalysed by aspartate aminotransferase: FBQ74_09270; histidinol-phosphate aminotransferase: hisC (FBQ74_06160).
2. 3-(4-Hydroxyphenyl)pyruvate => Homogentisate. 3-(4-Hydroxyphenyl)pyruvate + Oxygen <=> Homogentisate + CO2 (R02521, EC 1.13.11.27). Catalysed by 4-hydroxyphenylpyruvate dioxygenase: hppD (FBQ74_12290).
3. Homogentisate => 4-Maleylacetoacetate. Homogentisate + Oxygen <=> 4-Maleylacetoacetate (R02519, EC 1.13.11.5). Catalysed by homogentisate 1,2-dioxygenase: FBQ74_12285.
4. 4-Maleylacetoacetate <=> 4-Fumarylacetoacetate (R03181, EC 5.2.1.2). Catalysed by maleylacetoacetate isomerase: maiA (FBQ74_12275).
5. 4-Fumarylacetoacetate => Acetoacetate + Fumarate. Acetoacetate + Fumarate <=> 4-Fumarylacetoacetate + H2O (R01364, EC 3.7.1.2). Catalysed by fumarylacetoacetate (FAA) hydrolase: FBQ74_12280.

[Further reactions]
* Succinate semialdehyde => Succinate. Succinate semialdehyde + NAD+ + H2O <=> Succinate + NADH + H+ (R00713, EC 1.2.1.16). Catalysed by succinate-semialdehyde dehydrogenase / glutarate-semialdehyde dehydrogenase: FBQ74_16600.
* Succinate semialdehyde => Succinate. Succinate semialdehyde + NADP+ + H2O <=> Succinate + NADPH + H+ (R00714, EC 1.2.1.16, 1.2.1.79). Catalysed by succinate-semialdehyde dehydrogenase / glutarate-semialdehyde dehydrogenase: FBQ74_16600.
* 3,4-Dihydroxyphenylethyleneglycol <=> 3,4-Dihydroxymandelaldehyde. 3,4-Dihydroxyphenylethyleneglycol + NAD+ <=> 3,4-Dihydroxymandelaldehyde + NADH + H+ (R04880, EC 1.1.1.1). Catalysed by S-(hydroxymethyl)glutathione dehydrogenase / alcohol dehydrogenase: FBQ74_02970, FBQ74_11080.
